Organism: Polaribacter gangjinensis. Proteins placed by automatic annotation (unreviewed entries).

Sub-pathway: S-adenosyl-L-methionine from L-methionine
Step 1 of 1: methionine adenosyltransferase (EC 2.5.1.6). Genes: metK (BTO13_07505, A0A2S7WBU5)
  L-methionine + ATP + H2O = S-adenosyl-L-methionine + phosphate + diphosphate [RHEA:21080]

Pathway: S-adenosyl-L-methionine biosynthesis (amino-acid biosynthesis) in Polaribacter gangjinensis.
